# Protein export - Francisella philomiragia GA01-2794
KEGG pathway fpz03060
Organism: Francisella philomiragia GA01-2794 (Prokaryotes > Bacteria > other Gammaproteobacteria > Francisella)
Derived from the reference map by orthology, which does not show that the pathway is active here.
Class: Genetic Information Processing > Folding, sorting and degradation

The protein export is the active transport of proteins from the cytoplasm to the exterior of the cell, or to the periplasmic compartment in Gram-negative bacteria. The sec dependent pathway is the general protein export system that transports newly synthesized proteins into or across the cell membrane. The translocation channel is formed from a conserved trimeric membrane protein complex, called the Sec61/SecY complex. The twin-arginine translocation (Tat) pathway is another protein transport system that transports folded proteins in bacteria, archaea, and chloroplasts. Many Tat systems comprise three functionally different membrane proteins, TatA, TatB, and TatC, but TatA and TatE seem to have overlapping functions, with TatA having by far the more important role.

## Genes
* secY (LA55_239): preprotein translocase, SecY subunit [K03076]
* secE (LA55_1845): preprotein translocase, SecE subunit [K03073]
* secG (LA55_1903): preprotein translocase, SecG subunit [K03075]
* secD (LA55_745): export membrane protein SecD [K03072]
* secF (LA55_746): export membrane protein SecF [K03074]
* yajC (LA55_744): preprotein translocase, YajC subunit [K03210]
* yidC (LA55_43): membrane protein insertase, YidC/Oxa1 family [K03217]
* secA (LA55_698): preprotein translocase, SecA subunit [K03070; EC 7.4.2.8]
* secB (LA55_94): protein-export chaperone SecB [K03071]
* secB (LA55_1742): protein-export chaperone SecB [K03071]
* ffh (LA55_1016): signal recognition particle protein [K03106; EC 3.6.5.4]
* ftsY (LA55_1867): signal recognition particle-docking protein FtsY [K03110]
* lepB (LA55_1700): signal peptidase I [K03100; EC 3.4.21.89]
* lspA (LA55_433): signal peptidase II [K03101; EC 3.4.23.36]
